DNA damage response > nucleotide excision repair (NER) > transcription-coupled nucleotide excision repair (TC-NER) > DNA repair factor (UVSSA)
Cenchrus purpureus, MapMan bin assignment (PLAZA 5.0)

Identifier: 14.6.2.4
Parent bin: DNA damage response > nucleotide excision repair (NER) > transcription-coupled nucleotide excision repair (TC-NER)

Genes assigned to this bin (1):
- GWHGAORA016257
